Target: Edrf1
Organism: Rattus norvegicus (translated from human by orthology)
Evidence: text mining, prediction, high-throughput screens or automatic expansion of pathway diagrams; not curated as such by hand
Identifier: A0A0G2K4K6

Text-mined or predicted regulation:
1. Transcription factors without a cited paper, each regulates transcription of Edrf1: A0A8I5ZPH2 [ReMap, DoRothEA confidence D]; A6HJD2, Zfp263 [ENCODE-proximal]; A6IHU9, E2f4, Esr1, Foxa1, Gata3 [PAZAR, DoRothEA confidence D]; Ets1 [JASPAR, PAZAR, DoRothEA confidence C]